glycine cleavage

Organism: Rosa multiflora
Source: RmultifloraCyc enzyme list, placed on PMN pathways by enzyme name (computationally predicted pathway/genome database)

Identifier: GLYCLEAV-PWY
Synonyms: glycine cleavage system; glycine decarboxylase complex; gcv system; glycine cleavage complex
Pathway class: Glycine Degradation
Evidence in the reference record: experimental

Summary (from the reference record of this pathway):
General Background 2-oxo acid dehydrogenase complexes convert 2-oxo acids to the corresponding acyl-CoA derivatives and produce NADH and CO2 in an irreversible reaction. Five members of this family are known at present, including the pyruvate dehydrogenase complex (PDHC), the 2-oxoglutarate dehydrogenase complex (OGDHC), the branched-chain α-keto acid dehydrogenase complex (BCDHC), the glycine cleavage complex (GDHC - this pathway), and the acetoin dehydrogenase complex (ADHC). They all function at strategic points in (usually aerobic) catabolic pathways and are subject to stringent control [PMID 9655933]. With the exception of GDHC, the 2-oxo acid dehydrogenase complexes share a common structure. They consist of three main components, namely a 2-oxo acid dehydrogenase (E1), a dihydrolipoamide acyltransferase (E2), and dihydrolipoamide dehydrogenase (E3). In Gram-positive bacteria and mitochondria, the E1 component is a heterodimer composed of two subunits, while in Gram-negative bacteria it is made of a single type of subunit. In all cases described so far, many copies of each subunit assemble to form the full complex. For example, the Escherichia coli K-12 pyruvate dehydrogenase comprises 24, 24, and 12 units of the E1, E2, and E3 components, respectively. The core of the complex is made of either 24 (Gram-negative bacteria) or 60 (mitochondria) E2 units, which contain the lipoyl active site in the form of lipoyllysine, as well as binding sites for the other two subunits. E1, which contains a thiamine diphosphate cofactor, catalyzes the binding of the 2-oxo acid to the lipoyl group of E2, which then transfers an acyl group (the nature of the acyl group depends on the particular enzyme) to coenzyme A, forming an acyl-CoA. During this transfer, the lipoyl group is reduced to dihydrolipoyl. E3 then transfers the protons to NAD, forming NADH and restoring the dihydrolipoyllysine group back to lipoyllysine. Cryoelectron microscopy of PDHC from Geobacillus stearothermophilus [PMID 12411477] and ox kidney [PMID 11752427] has revealed that the E2 inner core is surrounded by an outer shell of E1 and E3 components, with the lipoyl domains confined to the annular space between them where they must make successive journeys between the three types of active sites (E1-E3), which are physically far apart [PMID 12795594]. About This Pathway In eukaryotes the mitochondrial glycine cleavage complex (glycine decarboxylase complex) is a loosely-associated multienzyme complex that catalyzes the oxidative cleavage of glycine to carbon dioxide, ammonia, and a methylene group, in a multistep reaction (in [PMID 15791207]). The methylene group, carried by 5,10-methylenetetrahydropteroyl mono-L-glutamate, enters cellular one-carbon metabolism. In mammals, it is the primary pathway for glycine catabolism [PMID 6402507]. The glycine cleavage complex is composed of four different proteins: the P-protein (EC 1.4.4.2, glycine dehydrogenase (aminomethyl-transferring)); the T-protein (EC 2.1.2.10, aminomethyltransferase); the L-protein (EC 1.8.1.4, dihydrolipoyl dehydrogenase); and the H-protein (lipoyl-carrier protein, a non-enzyme that contains a lipoyl group that interacts successively with the three other components of the complex during the enzymatic reactions. The L-protein (also known as the E3 component) also participates in the pyruvate decarboxylation to acetyl CoA, the 2-oxoglutarate decarboxylation to succinyl-CoA, and the 2-oxoisovalerate decarboxylation to isobutanoyl-CoA multienzyme systems. In plants, this complex is known as the glycine decarboxylase complex and functions in photorespiration. Its components from the mitochondria of Pisum sativum (pea) leaf have been extensively studied [PMID 3080433] and reviewed in [PMID 11286922]. In vertebrates, the components of the glycine cleavage complex from Gallus gallus (chicken) have been well studied [PMID 1993704, 1526969, 1993703]. The glycine cleavage complex is also present in bacteria as shown here for the Escherichia coli glycine cleavage system [PMID 11495998]. In addition, components of the glycine cleavage complex have been characterized in archaea including the T-protein from Pyrococcus horikoshii [PMID 15272174] and the L-protein from halophilic archaebacteria [PMID 6426463, 8655478] (although the role of the L-protein in glycine metabolism in halophiles is unclear [PMID 8655478]). In yeast, studies have been done on the regulation of genes encoding components of the glycine cleavage complex [PMID 12702322]. In humans, non-ketotic hyperglycinemia results from deficiency-causing mutations in the genes encoding P-protein, or T-protein. This autosomal recessively inherited disorder results in accumulation of large amounts of glycine in body fluids such as plasma and cerebrospinal fluid, causing severe neurological symptoms [PMID 16450403] and in [PMID 16051266]. Mutations in gene DLD that encodes L-protein can result in lipoamide dehydrogenase deficiency, a disease with multiple physiological symptoms and significant morbidity [PMID 9934985]. Crystal structures of the components of the glycine cleavage complex have been determined from plant, animal, and bacterial sources. References include: P-protein [PMID 15791207], T-protein [PMID 15272174, 16051266], L-protein [PMID 10806386], and H-protein [PMID 10806386]. The reactions of the glycine cleavage complex are reversible, and also provide a route for glycine biosynthesis (see MetaCyc pathway glycine biosynthesis II).

Reactions in order:
1. glycine + a [glycine-cleavage complex H protein] N6-[(R)-lipoyl]-L-lysine + H+ <=> a [glycine-cleavage complex H protein] N6-aminomethyldihydrolipoyl-L-lysine + CO2 (EC 1.4.4.2; GCVP-RXN)
   enzyme: glycine decarboxylase, encoded by RMU_SC0000116.1_G000004, RMU_SSC0000024.1_G000014, RMU_CO8405033.1_G000001, RMU_SSC0000395.1_G000001
   follows step 3
2. a [glycine-cleavage complex H protein] N6-aminomethyldihydrolipoyl-L-lysine + a tetrahydrofolate <=> a [glycine-cleavage complex H protein] N6-dihydrolipoyl-L-lysine + a 5,10-methylenetetrahydrofolate + ammonium (EC 2.1.2.10; GCVT-RXN)
   enzyme: aminomethyltransferase, encoded by RMU_SC0000116.1_G000004, RMU_SC0001922.1_G000010, RMU_SC0009084.1_G000015, RMU_CO8214212.1_G000001, RMU_SSC0000024.1_G000014
3. a [glycine-cleavage complex H protein] N6-dihydrolipoyl-L-lysine + NAD+ <=> a [glycine-cleavage complex H protein] N6-[(R)-lipoyl]-L-lysine + NADH + H+ (EC 1.8.1.4; RXN-8629)
   enzyme: H-Gcv-protein-(dihydrolipoyl)lysine:NAD+ oxidoreductase, encoded by RMU_SC0000116.1_G000004, RMU_SSC0000024.1_G000014

Genes (7): RMU_SC0000116.1_G000004, RMU_SSC0000024.1_G000014, RMU_CO8405033.1_G000001, RMU_SSC0000395.1_G000001, RMU_SC0001922.1_G000010, RMU_SC0009084.1_G000015, RMU_CO8214212.1_G000001
